Organism: Micromonas commoda
Source: MapMan bin assignment (PLAZA 5.0)

Genes assigned to this bin (1):
- MCO13G068

MapMan bin: Protein biosynthesis > organelle machinery > plastidial ribosome > plastidial ribosome-associated proteins > ribosome biogenesis factor (RsgA)
Identifier: 17.7.2.3.4
Parent bin: Protein biosynthesis > organelle machinery > plastidial ribosome > plastidial ribosome-associated proteins
